Organism: Brassica oleracea
Source: PlantRegMap
Method: promoter motif matches that lie in conserved elements or pass the FunTFBS conservation filter

Targets with a functional binding site (FunTFBS) (8):
LOC106304256, LOC106314727, LOC106314815, LOC106323106, LOC106329510, LOC106330026, LOC106338349, LOC106342249

Targets with a motif in a conserved element (80):
ccmFC, LOC106292846, LOC106293975, LOC106294511, LOC106294805, LOC106294977, LOC106295619, LOC106295944, LOC106297095, LOC106298123, LOC106298229, LOC106298624, LOC106299338, LOC106301078, LOC106301368, LOC106301429, LOC106301665, LOC106304500, LOC106304664, LOC106305741, LOC106306523, LOC106307695, LOC106309584, LOC106309608, LOC106309740,
LOC106310623, LOC106311112, LOC106311411, LOC106312137, LOC106313522, LOC106313864, LOC106315219, LOC106315422, LOC106317061, LOC106317154, LOC106317392, LOC106317818, LOC106318539, LOC106318765, LOC106319042, LOC106319045, LOC106319164, LOC106320124, LOC106320130, LOC106320465, LOC106320885, LOC106320906, LOC106322697, LOC106322932, LOC106325232,
LOC106325529, LOC106327718, LOC106329671, LOC106329833, LOC106329912, LOC106331406, LOC106333273, LOC106333686, LOC106333691, LOC106334291, LOC106334322, LOC106334517, LOC106334550, LOC106334787, LOC106334900, LOC106335783, LOC106337133, LOC106337594, LOC106337950, LOC106340843, LOC106341454, LOC106342807, LOC106344102, LOC106344592, LOC106344641,
orf161, TRNAE-CUC, TRNAG-GCC, TRNAR-ACG, trnG

Regulon: LOC106316882 targets
Product: zinc finger protein STOP1 homolog
